Organism: Roseivivax halodurans JCM 10272. Proteins placed by automatic annotation (unreviewed entries).

Sub-pathway: N(2)-acetyl-L-ornithine from L-glutamate
Step 1 of 4: amino-acid N-acetyltransferase (EC 2.3.1.1); glutamate N-acetyltransferase (EC 2.3.1.35). Genes: argJ (OCH239_11070, X7EIF9)
  L-glutamate + acetyl-CoA = N-acetyl-L-glutamate + CoA + H(+) [RHEA:24292]
  N(2)-acetyl-L-ornithine + L-glutamate = N-acetyl-L-glutamate + L-ornithine [RHEA:15349]
Step 2 of 4: acetylglutamate kinase (EC 2.7.2.8). Genes: argB (OCH239_19325, X7EFW0)
  N-acetyl-L-glutamate + ATP = N-acetyl-L-glutamyl 5-phosphate + ADP [RHEA:14629]
Step 3 of 4: N-acetyl-gamma-glutamyl-phosphate reductase (EC 1.2.1.38). Genes: argC (OCH239_13980, X7EK78)
  N-acetyl-L-glutamate 5-semialdehyde + phosphate + NADP(+) = N-acetyl-L-glutamyl 5-phosphate + NADPH + H(+) [RHEA:21588]
Step 4 of 4: acetylornithine transaminase (EC 2.6.1.11). Genes: argD (OCH239_05395, X7EFR7)
  N(2)-acetyl-L-ornithine + 2-oxoglutarate = N-acetyl-L-glutamate 5-semialdehyde + L-glutamate [RHEA:18049]

Sub-pathway: carbamoyl phosphate from bicarbonate
Step 1 of 1: carbamoyl-phosphate synthase (glutamine-hydrolyzing) (EC 6.3.5.5). Genes: carA (OCH239_03245, X7EGU0)
  hydrogencarbonate + L-glutamine + 2 ATP + H2O = carbamoyl phosphate + L-glutamate + 2 ADP + phosphate + 2 H(+) [RHEA:18633]
  L-glutamine + H2O = L-glutamate + NH4(+) [RHEA:15889]
Step 1 of 1: carbamoyl-phosphate synthase (glutamine-hydrolyzing) (EC 6.3.5.5); carbamoyl-phosphate synthase (ammonia) (EC 6.3.4.16). Genes: carB (OCH239_11740, X7EL30)
  hydrogencarbonate + L-glutamine + 2 ATP + H2O = carbamoyl phosphate + L-glutamate + 2 ADP + phosphate + 2 H(+) [RHEA:18633]
  hydrogencarbonate + NH4(+) + 2 ATP = carbamoyl phosphate + 2 ADP + phosphate + 2 H(+) [RHEA:18029]

Sub-pathway: L-arginine from L-ornithine and carbamoyl phosphate
Step 2 of 3: argininosuccinate synthase (EC 6.3.4.5). Genes: argG (OCH239_19685, X7EGM9)
  L-citrulline + L-aspartate + ATP = 2-(N(omega)-L-arginino)succinate + AMP + diphosphate + H(+) [RHEA:10932]
Step 3 of 3: argininosuccinate lyase (EC 4.3.2.1). Genes: argH (OCH239_11380, X7EKV4)
  2-(N(omega)-L-arginino)succinate = fumarate + L-arginine [RHEA:24020]

Pathway: L-arginine biosynthesis (amino-acid biosynthesis) in Roseivivax halodurans JCM 10272.
